A KEGG organism pathway
Organism: Haemophilus influenzae 10810 (serotype b) (Prokaryotes > Bacteria > other Gammaproteobacteria > Haemophilus)
The steps and any description are KEGG's general ones. This genome's genes are matched to them by orthology.

Reactions
  Acetyl-CoA <=> Acetoacetyl-CoA. 2 Acetyl-CoA <=> CoA + Acetoacetyl-CoA (R00238, EC 2.3.1.9). Catalysed by acetyl-CoA C-acetyltransferase: HIB_09020.
  Acetoacetyl-CoA <=> Acetoacetate. Acetoacetyl-CoA + Acetate <=> Acetoacetate + Acetyl-CoA (R01359, EC 2.8.3.8). Catalysed by acetate CoA/acetoacetate CoA-transferase alpha subunit: HIB_09050; acetate CoA/acetoacetate CoA-transferase beta subunit: HIB_09040.
  Succinate <=> Fumarate. Quinone + Succinate <=> Hydroquinone + Fumarate (R02164, EC 1.3.5.1). Catalysed by succinate dehydrogenase flavoprotein subunit: HIB_09680; succinate dehydrogenase iron-sulfur subunit: HIB_09670; succinate dehydrogenase subunit C: HIB_09660; succinate dehydrogenase subunit D: HIB_09650.
  Pyruvate => Acetyl-CoA. Acetyl-CoA + Formate <=> CoA + Pyruvate (R00212, EC 2.3.1.54). Catalysed by formate C-acetyltransferase: HIB_02310.
  Pyruvate => (S)-2-Acetolactate. (S)-2-Acetolactate + CO2 <=> 2 Pyruvate (R00226, EC 2.2.1.6). Catalysed by acetolactate synthase I/II/III large subunit: HIB_17670; acetolactate synthase I/III small subunit: HIB_17660.
  Butanoyl-CoA <=> Butanoic acid. Butanoyl-CoA + Acetate <=> Butanoic acid + Acetyl-CoA (R01179, EC 2.8.3.8). Catalysed by acetate CoA/acetoacetate CoA-transferase alpha subunit: HIB_09050; acetate CoA/acetoacetate CoA-transferase beta subunit: HIB_09040.

Name of this pathway: Butanoate metabolism - Haemophilus influenzae 10810 (serotype b)
KEGG pathway hiu00650
Class: Metabolism > Carbohydrate metabolism
